Organism: Brassica oleracea
Source: MapMan bin assignment (PLAZA 5.0)

Genes assigned to this bin (2):
- BolC2t08726H
- BolC6t39404H

MapMan bin: Amino acid metabolism > biosynthesis > glutamate family > glutamate-derived amino acids > arginine > carbamoyl phosphate synthetase heterodimer > small subunit
Identifier: 4.1.1.1.2.1.2
Parent bin: Amino acid metabolism > biosynthesis > glutamate family > glutamate-derived amino acids > arginine > carbamoyl phosphate synthetase heterodimer
